Pathway: Glutathione metabolism - Xanthomonas cerealis
KEGG pathway xcs00480
Organism: Xanthomonas cerealis (Prokaryotes > Bacteria > other Gammaproteobacteria > Xanthomonas)
Projected from a reference pathway through KEGG orthologs, so not all of it need apply to this organism.
Only part of this genome's gene assignments is listed here.
Class: Metabolism > Metabolism of other amino acids

[Reactions]
gamma-L-Glutamyl-L-cysteine => Glutathione. ATP + gamma-L-Glutamyl-L-cysteine + Glycine <=> ADP + Orthophosphate + Glutathione (R00497, EC 6.3.2.3). Catalysed by glutathione synthase: gshB (KHA79_05635).
NADPH + Glutathione disulfide => NADP+ + Glutathione. 2 Glutathione + NADP+ <=> Glutathione disulfide + NADPH + H+ (R00115, EC 1.8.1.7). Catalysed by glutathione reductase (NADPH): gorA (KHA79_13060).
Glutathione => Glutathione disulfide. Hydrogen peroxide + 2 Glutathione <=> Glutathione disulfide + 2 H2O (R00274, EC 1.11.1.9). Catalysed by glutathione peroxidase: KHA79_00440.
Glutathione => Cys-Gly + L-Glutamate. Glutathione + H2O <=> Cys-Gly + L-Glutamate (R00494, EC 3.4.19.13). Catalysed by gamma-glutamyltranspeptidase / glutathione hydrolase: ggt (KHA79_12495).
Glutathione + L-Amino acid => (5-L-Glutamyl)-L-amino acid + Cys-Gly. Glutathione + L-Amino acid <=> Cys-Gly + (5-L-Glutamyl)-L-amino acid (R01262, EC 2.3.2.2). Catalysed by gamma-glutamyltranspeptidase / glutathione hydrolase: ggt.
R-S-Glutathione => R-S-Cysteinylglycine + L-Glutamate. R-S-Glutathione + H2O <=> R-S-Cysteinylglycine + L-Glutamate (R03916, EC 2.3.2.2). Catalysed by gamma-glutamyltranspeptidase / glutathione hydrolase: ggt.
NADP+ => NADPH. Isocitrate + NADP+ <=> 2-Oxoglutarate + CO2 + NADPH + H+ (R00267, EC 1.1.1.42). Catalysed by isocitrate dehydrogenase: KHA79_02310.
NADP+ => NADPH. 6-Phospho-D-gluconate + NADP+ <=> D-Ribulose 5-phosphate + CO2 + NADPH + H+ (R01528, EC 1.1.1.44). Catalysed by 6-phosphogluconate dehydrogenase: gnd (KHA79_03195).
